Proteasomal Pup-dependent pathway in Brachybacterium nesterenkovii

Class: Protein degradation. Proteins placed by automatic annotation (unreviewed entries).

Other members. Genes: pafA (FM110_02780, A0A1X6WUM5), pup (FM110_02775, A0A1X6WUR2)
